Path2Models BMID000000141755: Lipoic acid metabolism
Organism: Vanderwaltozyma polyspora (strain ATCC 22028 / DSM 70294)
6 reactions and 3 genes.
The model assigns no subsystems; reactions are grouped by the KEGG pathway of their KEGG reaction, so a group may be only a fragment of its pathway. Arrows are two-way because the pipeline did not curate directions.

reaction | equation | compartment | EC | gene rule | PMID
MNXR60509_i: R07771 | AMP + a [lipoyl-carrier protein] N6-lipoyl-L-lysine <-> lipoyl-AMP(1-) + apoprotein | intracellular | 2.7.7.63 | AIM22 [Kpol_1035p10] | -
MNXR8719_i: ATP:lipoate adenylyltransferase | H(+) + lipoate + ATP <-> diphosphate(3-) + lipoyl-AMP(1-) | intracellular | 2.7.7.63 | AIM22 [Kpol_1035p10] | -
MNXR60508_i: lipoyl-[acp]:protein N6-lipoyltransferase | holo-[acyl-carrier protein] + a [lipoyl-carrier protein] N6-lipoyl-L-lysine <-> Lipoyl-[acp] + apoprotein | intracellular | 2.3.1.181 | LIP2 [Kpol_1064p55] | -
MNXR60507_i: octanoyl-[acp]:sulfur sulfurtransferase | 2 5'-deoxyadenosine + 2 L-methionine zwitterion + Lipoyl-[acp] <-> 2 S-adenosyl-L-methionine + 2 a sulfur acceptor + octanoyl-[acyl-carrier protein] | intracellular | 2.8.1.8 | LIP5 [Kpol_479p5] | -
MNXR60506_i: protein N6-(octanoyl)lysine:sulfur sulfurtransferase | 2 5'-deoxyadenosine + 2 L-methionine zwitterion + a [lipoyl-carrier protein] N6-lipoyl-L-lysine <-> 2 S-adenosyl-L-methionine + Protein N6-(octanoyl)lysine + 2 a sulfur acceptor | intracellular | 2.8.1.8 | LIP5 [Kpol_479p5] | -
MNXR48828_i: octanoyl-[acp]:protein N6-octanoyltransferase | apoprotein + octanoyl-[acyl-carrier protein] <-> Protein N6-(octanoyl)lysine + holo-[acyl-carrier protein] | intracellular | 2.3.1.181 | LIP2 [Kpol_1064p55] | -